# D-Amino acid metabolism - Qipengyuania spongiae
KEGG pathway qsp00470
Organism: Qipengyuania spongiae (Prokaryotes > Bacteria > Alphaproteobacteria > Qipengyuania)
Projected from a reference pathway through KEGG orthologs, so not all of it need apply to this organism.
Class: Metabolism > Metabolism of other amino acids

[Reactions]
- D-Arginine => 5-Guanidino-2-oxopentanoate. D-Arginine + Acceptor + H2O <=> 5-Guanidino-2-oxopentanoate + Ammonia + Reduced acceptor (R11018, EC 1.4.99.6). Catalysed by D-arginine dehydrogenase: L1F33_05700.
- L-Arginine <=> D-Arginine (R00567, EC 5.1.1.10). Catalysed by amino-acid racemase: L1F33_08760.
- L-Alanine <=> D-Alanine (R00401, EC 5.1.1.1). Catalysed by alanine racemase: alr (L1F33_11530).
- D-Alanine => D-Alanyl-D-alanine. ATP + 2 D-Alanine <=> ADP + Orthophosphate + D-Alanyl-D-alanine (R01150, EC 6.3.2.4). Catalysed by D-alanine-D-alanine ligase: L1F33_05975, L1F33_12145.
- L-Glutamine <=> D-Glutamine (R00579, EC 5.1.1.10). Catalysed by amino-acid racemase: L1F33_08760.
- D-Glutamine => D-Glutamate. D-Glutamine + H2O <=> D-Glutamate + Ammonia (R01579, EC 3.5.1.2). Catalysed by phosphoribosylformylglycinamidine synthase subunit PurQ / glutaminase: purQ (L1F33_08805).
- D-Glutamate => UDP-N-acetylmuramoyl-L-alanyl-D-glutamate. ATP + UDP-N-acetylmuramoyl-L-alanine + D-Glutamate <=> ADP + Orthophosphate + UDP-N-acetylmuramoyl-L-alanyl-D-glutamate (R02783, EC 6.3.2.9). Catalysed by UDP-N-acetylmuramoylalanine--D-glutamate ligase: murD (L1F33_05950).
- L-Glutamate <=> D-Glutamate (R00260, EC 5.1.1.3). Catalysed by glutamate racemase: murI (L1F33_07640).
- L-Serine <=> D-Serine (R00589, EC 5.1.1.10). Catalysed by amino-acid racemase: L1F33_08760.
- L-Ornithine <=> D-Ornithine (R00672, EC 5.1.1.10). Catalysed by amino-acid racemase: L1F33_08760.
- L-Cysteine <=> D-Cysteine (R00903, EC 5.1.1.10). Catalysed by amino-acid racemase: L1F33_08760.
- LL-2,6-Diaminoheptanedioate <=> meso-2,6-Diaminoheptanedioate (R02735, EC 5.1.1.7). Catalysed by diaminopimelate epimerase: dapF (L1F33_09960).
- meso-2,6-Diaminoheptanedioate => L-Lysine. meso-2,6-Diaminoheptanedioate <=> L-Lysine + CO2 (R00451, EC 4.1.1.20). Catalysed by diaminopimelate decarboxylase: lysA (L1F33_06125), L1F33_12225.
- L-Lysine <=> D-Lysine (R00460, EC 5.1.1.10). Catalysed by amino-acid racemase: L1F33_08760.
